L-methionine biosynthesis via de novo pathway in Actinocatenispora sera

Class: Amino-acid biosynthesis. Proteins placed by automatic annotation (unreviewed entries).

Sub-pathway: L-homoserine from L-aspartate
Step 1 of 3: aspartate kinase (EC 2.7.2.4). Genes: lysC (Asera_17080, A0A810KWJ5)
  L-aspartate + ATP = 4-phospho-L-aspartate + ADP [RHEA:23776]
Step 2 of 3: aspartate-semialdehyde dehydrogenase (EC 1.2.1.11). Genes: asd_1 (Asera_17070, A0A810KYT7), asd_2 (Asera_50940, A0A810L9L6)
  L-aspartate 4-semialdehyde + phosphate + NADP(+) = 4-phospho-L-aspartate + NADPH + H(+) [RHEA:24284]
Step 3 of 3: homoserine dehydrogenase (EC 1.1.1.3). Genes: thrA (Asera_38760, A0A810L6N9)
  L-homoserine + NAD(+) = L-aspartate 4-semialdehyde + NADH + H(+) [RHEA:15757]
  L-homoserine + NADP(+) = L-aspartate 4-semialdehyde + NADPH + H(+) [RHEA:15761]

Sub-pathway: L-methionine from L-homocysteine (MetH route)
Step 1 of 1: methionine synthase (EC 2.1.1.13). Genes: metH (Asera_43220, A0A810L413)
  (6S)-5-methyl-5,6,7,8-tetrahydrofolate + L-homocysteine = (6S)-5,6,7,8-tetrahydrofolate + L-methionine [RHEA:11172]

Not placed at a step:
Other members. Genes: Asera_42010 (A0A810L3Y9)
